[NiFe] hydrogenase maturation in Planosporangium mesophilum

Class: Protein modification. Proteins placed by automatic annotation (unreviewed entries).

Member. Genes: hypF (Pme01_33700, A0A8J3TC62)
  C-terminal L-cysteinyl-[HypE protein] + carbamoyl phosphate + ATP + H2O = C-terminal S-carboxamide-L-cysteinyl-[HypE protein] + AMP + phosphate + diphosphate + H(+) [RHEA:55636]
